Organism: Mus musculus
Category: Protein
Propagated by homology from PW112932

## Summary
Protein synthesis is an essential life process that builds the important large amino acid macromolecules that function as enzymes, antibodies, and cellular structural components. Although synthesis begins with the transcription of DNA into RNA, this pathway depicts the reactions that occur during translation. Transcribed messenger RNA (mRNA), which contains the genetic code to direct protein synthesis, is transported out of the nucleus and becomes bound to ribosomes in the cytoplasm or endoplasmic reticulum. The amino acids required to assemble polypeptide chains are delivered to the ribosomes using transfer RNA (tRNA). Each tRNA molecule has both a binding site for a specific amino acid and a three-nucleotide sequence called the anticodon that forms three complementary base pairs with an mRNA codon. Charging or loading the appropriate amino acid onto its tRNA is carried out by an aminoacyl-tRNA synthetase (aaRS or ARS), also called tRNA-ligase. This enzyme catalyzes the esterification of an amino acid to one of all its compatible tRNAs to form an aminoacyl-tRNA. Each of the twenty amino acids has a corresponding aa-tRNA made by a specific aminoacyl-tRNA synthetase. Ribosomes match the anticodons of the charged tRNA molecules with successive codons of the mRNA. After a match is found, the ribosome transfers the amino acid from the matching tRNA onto the growing peptide chain via a reaction termed peptide condensation, and the tRNAs, no longer carrying amino acids, are released.

## Reactions and transport
1. L-Lysine + Adenosine triphosphate + tRNA(Lys) => Adenosine monophosphate + L-Lysyl-tRNA(Lys) + Pyrophosphate; catalyst: Lysine--tRNA ligase (KARS); in Cytoplasm
2. Large 60S Ribosomal Subunit (Mus musculus)_Small 40S Ribosomal Subunit (Mus musculus)_mRNA (Rps14, Rps3, Rps8, Rpsa, Rps27, Rps15a, Rps10, Rps4x, Rps23, Rps9, Rps16, Rps21, Rps12, Rps25, Rps6, Rps19, Rps2, Rps18, Rack1, Rps7, Fau, Rps3a1, Rps11, Rps15, Rps28, Rps17, Rps5, Rps24, Rps29, Rps20, Rps26, Rps13, Rpl13a, Uba52, Rpl18, Rplp2, Rpl27, Rpl31, Rplp0, Rpl34, Rpl8, Rpl21, Rpl37, Rpl26, Rpl10a, Rpl5, Rpl36a, Rpl4, Rpl18a, Rpl35a, Rpl7a, Rpl22, Rpl38, Rpl11, Rpl29, Rpl23, Rplp1, Rpl14, Rpl9, Rpl27a, Rpl30, Rpl12, Rpl39, Rpl24, Rpl19, Rpl36, Rpl7, Rpl13, Rpl32, Rpl41, Rpl6, Rpl3, Rpl17, Rpl28, Rpl37a, Rpl15, Rpl10, Rpl23a, Rpl35) + L-Lysyl-tRNA(Lys) => L-Lysyl-tRNA(Lys)_Large 60S Ribosomal Subunit (Mus musculus)_Small 40S Ribosomal Subunit (Mus musculus)_mRNA (Rps14, Rps3, Rps8, Rpsa, Rps27, Rps15a, Rps10, Rps4x, Rps23, Rps9, Rps16, Rps21, Rps12, Rps25, Rps6, Rps19, Rps2, Rps18, Rack1, Rps7, Fau, Rps3a1, Rps11, Rps15, Rps28, Rps17, Rps5, Rps24, Rps29, Rps20, Rps26, Rps13, Rpl13a, Uba52, Rpl18, Rplp2, Rpl27, Rpl31, Rplp0, Rpl34, Rpl8, Rpl21, Rpl37, Rpl26, Rpl10a, Rpl5, Rpl36a, Rpl4, Rpl18a, Rpl35a, Rpl7a, Rpl22, Rpl38, Rpl11, Rpl29, Rpl23, Rplp1, Rpl14, Rpl9, Rpl27a, Rpl30, Rpl12, Rpl39, Rpl24, Rpl19, Rpl36, Rpl7, Rpl13, Rpl32, Rpl41, Rpl6, Rpl3, Rpl17, Rpl28, Rpl37a, Rpl15, Rpl10, Rpl23a, Rpl35); in Cytoplasm

## Linked pathways
Lysine Biosynthesis via L-Lysine

## Proteins
60S ribosomal protein L14 (Rpl14, Q9CR57); 60S ribosomal protein L15 (Rpl15, Q9CZM2); 60S ribosomal protein L13 (Rpl13, P47963); 60S ribosomal protein L13a (Rpl13a, P19253); 60S ribosomal protein L18a (Rpl18a, P62717); 60S ribosomal protein L17 (Rpl17, Q9CPR4); 60S ribosomal protein L12 (Rpl12, P35979); 60S ribosomal protein L11 (Rpl11, Q9CXW4); 60S ribosomal protein L10 (Rpl10, Q6ZWV3); 60S ribosomal protein L10a (Rpl10a, P53026); 60S ribosomal protein L27a (Rpl27a, P14115); 60S ribosomal protein L26 (Rpl26, P61255); 60S ribosomal protein L24 (Rpl24, Q8BP67); 60S ribosomal protein L23 (Rpl23, P62830); 60S ribosomal protein L27 (Rpl27, P61358); 60S ribosomal protein L18 (Rpl18, P35980); 60S ribosomal protein L23a (Rpl23a, P62751); 60S ribosomal protein L22 (Rpl22, P67984); 60S ribosomal protein L21 (Rpl21, O09167); 60S ribosomal protein L19 (Rpl19, P84099); 60S ribosomal protein L36 (Rpl36, P47964); 60S ribosomal protein L36a (Rpl36a, P83882); 60S ribosomal protein L35 (Rpl35, Q6ZWV7); 60S ribosomal protein L35a (Rpl35a, O55142); 60S ribosomal protein L29 (Rpl29, P47915); 60S ribosomal protein L28 (Rpl28, P41105); 60S ribosomal protein L34 (Rpl34, Q9D1R9); 60S ribosomal protein L32 (Rpl32, P62911); 60S ribosomal protein L31 (Rpl31, P62900); 60S ribosomal protein L30 (Rpl30, P62889); 60S acidic ribosomal protein P1 (Rplp1, P47955); 60S acidic ribosomal protein P0 (Rplp0, P14869); 60S ribosomal protein L41 (Rpl41, P62947); 60S ribosomal protein L37 (Rpl37, Q9D823); 60S ribosomal protein L37a (Rpl37a, P61514); Ubiquitin-60S ribosomal protein L40 (Uba52, P62984); 60S ribosomal protein L39 (Rpl39, P62892); 60S ribosomal protein L38 (Rpl38, Q9JJI8); Lysine--tRNA ligase (KARS, Q15046); 60S ribosomal protein L7a (Rpl7a, P12970); 60S ribosomal protein L6 (Rpl6, P47911); 60S ribosomal protein L5 (Rpl5, P47962); 60S ribosomal protein L9 (Rpl9, P51410); 60S ribosomal protein L8 (Rpl8, P62918); 60S ribosomal protein L7 (Rpl7, P14148); 60S ribosomal protein L4 (Rpl4, Q9D8E6); 60S ribosomal protein L3 (Rpl3, P27659); 40S ribosomal protein S8 (Rps8, P62242); 40S ribosomal protein S7 (Rps7, P62082); 40S ribosomal protein S3a (Rps3a1, P97351); 40S ribosomal protein S3 (Rps3, P62908); 40S ribosomal protein S2 (Rps2, P25444); 60S acidic ribosomal protein P2 (Rplp2, P99027); 40S ribosomal protein S6 (Rps6, P62754); 40S ribosomal protein S5 (Rps5, P97461); 40S ribosomal protein S4, X isoform (Rps4x, P62702); 40S ribosomal protein S17 (Rps17, P63276); 40S ribosomal protein S13 (Rps13, P62301); 40S ribosomal protein S12 (Rps12, P63323); 40S ribosomal protein S11 (Rps11, P62281); 40S ribosomal protein S10 (Rps10, P63325); 40S ribosomal protein S16 (Rps16, P14131); 40S ribosomal protein S15a (Rps15a, P62245); 40S ribosomal protein S15 (Rps15, P62843); 40S ribosomal protein S14 (Rps14, P62264); 40S ribosomal protein S9 (Rps9, Q6ZWN5); 40S ribosomal protein S24 (Rps24, P62849); 40S ribosomal protein S23 (Rps23, P62267); 40S ribosomal protein S21 (Rps21, Q9CQR2); 40S ribosomal protein S20 (Rps20, P60867); 40S ribosomal protein S28 (Rps28, P62858); 40S ribosomal protein S27 (Rps27, Q6ZWU9); 40S ribosomal protein S26 (Rps26, P62855); 40S ribosomal protein S25 (Rps25, P62852); 40S ribosomal protein S19 (Rps19, Q9CZX8); 40S ribosomal protein S18 (Rps18, P62270); Receptor of activated protein C kinase 1 (Rack1, P68040); 40S ribosomal protein SA (Rpsa, P14206); 40S ribosomal protein S30 (Fau, P62862); 40S ribosomal protein S29 (Rps29, P62274)

## Metabolites
Adenosine monophosphate; Adenosine triphosphate; L-Lysine; Pyrophosphate

Pathway: Protein Synthesis: Lysine (SMP0119317, PW120540)